D-gluconate degradation in Sclerotinia trifoliorum

Class: Carbohydrate acid metabolism. Proteins placed by automatic annotation (unreviewed entries).

Member: gluconokinase (EC 2.7.1.12). Genes: SCLTRI_LOCUS6432 (A0A8H2ZUA2)
  D-gluconate + ATP = 6-phospho-D-gluconate + ADP + H(+) [RHEA:19433]
